MapMan bin: Cell cycle organisation > DNA replication > maturation > ribonuclease H2 complex
Species: Musa acuminata
Database: MapMan bin assignment (PLAZA 5.0)
Identifier: 13.2.4.1
Parent bin: Cell cycle organisation > DNA replication > maturation
Child terms with annotated genes: Cell cycle organisation > DNA replication > maturation > ribonuclease H2 complex > subunit A (1); Cell cycle organisation > DNA replication > maturation > ribonuclease H2 complex > subunit B (1); Cell cycle organisation > DNA replication > maturation > ribonuclease H2 complex > subunit C (1)

Cell cycle organisation > DNA replication > maturation > ribonuclease H2 complex > subunit A (1):
Ma02_g02890

Cell cycle organisation > DNA replication > maturation > ribonuclease H2 complex > subunit B (1):
Ma10_g16930

Cell cycle organisation > DNA replication > maturation > ribonuclease H2 complex > subunit C (1):
Ma11_g24020
